Regulon: glysoja_027111 targets
Species: Glycine soja
Database: PlantRegMap
Method: promoter motif matches that lie in conserved elements or pass the FunTFBS conservation filter

Targets with a functional binding site (FunTFBS) (25):
glysoja_032523 glysoja_026303 glysoja_018988 glysoja_035492 glysoja_001090 glysoja_016805 glysoja_024132 glysoja_036101 glysoja_041670 glysoja_012825 glysoja_017644 glysoja_031445 glysoja_031071 glysoja_030652 glysoja_013344 glysoja_015617 glysoja_030839 glysoja_016098 glysoja_005421 glysoja_012584 glysoja_039799 glysoja_029716 glysoja_046825 glysoja_026158 glysoja_026065

Targets with a motif in a conserved element (263):
glysoja_004582 glysoja_045695 glysoja_009697 glysoja_026259 glysoja_012580 glysoja_048899 glysoja_036919 glysoja_012808 glysoja_043651 glysoja_001392 glysoja_033757 glysoja_001854 glysoja_006281 glysoja_011790 glysoja_026199 glysoja_037696 glysoja_038203 glysoja_010246 glysoja_017934 glysoja_020531 glysoja_010427 glysoja_019276 glysoja_046560 glysoja_015183 glysoja_008554
glysoja_003944 glysoja_007616 glysoja_019553 glysoja_014764 glysoja_038478 glysoja_025486 glysoja_040483 glysoja_028681 glysoja_047618 glysoja_008096 glysoja_044275 glysoja_048438 glysoja_044742 glysoja_024569 glysoja_026434 glysoja_028420 glysoja_033368 glysoja_036200 glysoja_027810 glysoja_009735 glysoja_015868 glysoja_044390 glysoja_014810 glysoja_048069 glysoja_031452
glysoja_014182 glysoja_041306 glysoja_015940 glysoja_018079 glysoja_032453 glysoja_038641 glysoja_036577 glysoja_028553 glysoja_010690 glysoja_041251 glysoja_005308 glysoja_015870 glysoja_015869 glysoja_022283 glysoja_009399 glysoja_048640 glysoja_049325 glysoja_005588 glysoja_020470 glysoja_000493 glysoja_002009 glysoja_036331 glysoja_049708 glysoja_037615 glysoja_046788
glysoja_014500 glysoja_034077 glysoja_029180 glysoja_003856 glysoja_000903 glysoja_026467 glysoja_043968 glysoja_029715 glysoja_040200 glysoja_030055 glysoja_049922 glysoja_026258 glysoja_037795 glysoja_028700 glysoja_006152 glysoja_014039 glysoja_001385 glysoja_033096 glysoja_015377 glysoja_019498 glysoja_017158 glysoja_033367 glysoja_020868 glysoja_031845 glysoja_032255
glysoja_041822 glysoja_005171 glysoja_031919 glysoja_007409 glysoja_007311 glysoja_013880 glysoja_014505 glysoja_032896 glysoja_017558 glysoja_038283 glysoja_045182 glysoja_038250 glysoja_015148 glysoja_037676 glysoja_001066 glysoja_033565 glysoja_026257 glysoja_005911 glysoja_019768 glysoja_035074 glysoja_022590 glysoja_011344 glysoja_023789 glysoja_039569 glysoja_011435
glysoja_023531 glysoja_016422 glysoja_013207 glysoja_018530 glysoja_032679 glysoja_042689 glysoja_004278 glysoja_010980 glysoja_023742 glysoja_043725 glysoja_003165 glysoja_031838 glysoja_001119 glysoja_027808 glysoja_006748 glysoja_011762 glysoja_042247 glysoja_016679 glysoja_001238 glysoja_026270 glysoja_038626 glysoja_030513 glysoja_004103 glysoja_022052 glysoja_039541
glysoja_039503 glysoja_030040 glysoja_022821 glysoja_002954 glysoja_029910 glysoja_010635 glysoja_028461 glysoja_044287 glysoja_021460 glysoja_010034 glysoja_011357 glysoja_012148 glysoja_033287 glysoja_043160 glysoja_033072 glysoja_031003 glysoja_024365 glysoja_017620 glysoja_030155 glysoja_007634 glysoja_033782 glysoja_030639 glysoja_005523 glysoja_046383 glysoja_004124
glysoja_049326 glysoja_030847 glysoja_021617 glysoja_020623 glysoja_027311 glysoja_019136 glysoja_039093 glysoja_027111 glysoja_046736 glysoja_018011 glysoja_049806 glysoja_003882 glysoja_044979 glysoja_033365 glysoja_008422 glysoja_041734 glysoja_019819 glysoja_023634 glysoja_003554 glysoja_030426 glysoja_038120 glysoja_005704 glysoja_033369 glysoja_018781 glysoja_014293
glysoja_019723 glysoja_011184 glysoja_021195 glysoja_035865 glysoja_039161 glysoja_002492 glysoja_009003 glysoja_039408 glysoja_047970 glysoja_028096 glysoja_050184 glysoja_045294 glysoja_023345 glysoja_032377 glysoja_014073 glysoja_048815 glysoja_013676 glysoja_029412 glysoja_045871 glysoja_025771 glysoja_001362 glysoja_041176 glysoja_049192 glysoja_038282 glysoja_006612
glysoja_028471 glysoja_031925 glysoja_022201 glysoja_037384 glysoja_049246 glysoja_028254 glysoja_026690 glysoja_005083 glysoja_020676 glysoja_048367 glysoja_033665 glysoja_001239 glysoja_008956 glysoja_049974 glysoja_049468 glysoja_031781 glysoja_013613 glysoja_000894 glysoja_020839 glysoja_015162 glysoja_012212 glysoja_008441 glysoja_007953 glysoja_032930 glysoja_030876
glysoja_021052 glysoja_008864 glysoja_042482 glysoja_020016 glysoja_011606 glysoja_013077 glysoja_026672 glysoja_017192 glysoja_013964 glysoja_030000 glysoja_027888 glysoja_028764 glysoja_039132
